A KEGG organism pathway
Organism: Capilliphycus salinus (Prokaryotes > Bacteria > Cyanobacteriota > Capilliphycus)
The steps and any description are KEGG's general ones. This genome's genes are matched to them by orthology.
Only part of this genome's gene assignments is listed here.

Reaction sequence 1
1) Phosphoenolpyruvate + CO2 => Oxaloacetate. Orthophosphate + Oxaloacetate <=> H2O + Phosphoenolpyruvate + CO2 (R00345, EC 4.1.1.31). Catalysed by phosphoenolpyruvate carboxylase: ppc (ACL6C3_06795).
2) Oxaloacetate => (S)-Malate. (S)-Malate + NAD+ <=> Oxaloacetate + NADH + H+ (R00342, EC 1.1.1.37). Catalysed by malate dehydrogenase: mdh (ACL6C3_25790).

Reaction sequence 2 (genes listed for only part of it)
1) CO2 + D-Ribulose 1,5-bisphosphate => 3-Phospho-D-glycerate. Reaction R00024.
2) 3-Phospho-D-glycerate => 3-Phospho-D-glyceroyl phosphate. Reaction R01512.
3) 3-Phospho-D-glyceroyl phosphate => D-Glyceraldehyde 3-phosphate. D-Glyceraldehyde 3-phosphate + Orthophosphate + NAD+ <=> 3-Phospho-D-glyceroyl phosphate + NADH + H+ (R01061, EC 1.2.1.12). Catalysed by glyceraldehyde 3-phosphate dehydrogenase (phosphorylating): gap (ACL6C3_03310), gap (ACL6C3_17420).
4) D-Glyceraldehyde 3-phosphate <=> Glycerone phosphate (R01015, EC 5.3.1.1). Catalysed by triosephosphate isomerase (TIM): tpiA (ACL6C3_21735).
5) D-Glyceraldehyde 3-phosphate + Glycerone phosphate => D-Fructose 1,6-bisphosphate. D-Fructose 1,6-bisphosphate <=> Glycerone phosphate + D-Glyceraldehyde 3-phosphate (R01068, EC 4.1.2.13). Catalysed by fructose-bisphosphate aldolase, class II: fba (ACL6C3_16070).
6) D-Fructose 1,6-bisphosphate => D-Fructose 6-phosphate. D-Fructose 1,6-bisphosphate + H2O <=> D-Fructose 6-phosphate + Orthophosphate (R00762, EC 3.1.3.11). Catalysed by fructose-1,6-bisphosphatase I: fbp (ACL6C3_24890); fructose-1,6-bisphosphatase II / sedoheptulose-1,7-bisphosphatase: glpX (ACL6C3_30750).
7) D-Fructose 6-phosphate + D-Glyceraldehyde 3-phosphate <=> D-Erythrose 4-phosphate + D-Xylulose 5-phosphate (R01067, EC 2.2.1.1). Catalysed by transketolase: tkt (ACL6C3_03950).
8) D-Erythrose 4-phosphate + Glycerone phosphate => Sedoheptulose 1,7-bisphosphate. Sedoheptulose 1,7-bisphosphate <=> Glycerone phosphate + D-Erythrose 4-phosphate (R01829, EC 4.1.2.13). Catalysed by fructose-bisphosphate aldolase, class II: fba.
9) From the product of step 7: D-Erythrose 4-phosphate + D-Fructose 6-phosphate => Sedoheptulose 7-phosphate + D-Glyceraldehyde 3-phosphate. Sedoheptulose 7-phosphate + D-Glyceraldehyde 3-phosphate <=> D-Erythrose 4-phosphate + D-Fructose 6-phosphate (R08575, EC 2.2.1.2). Catalysed by transaldolase: ACL6C3_03365, tal (ACL6C3_17450), ACL6C3_20915.
10) From the product of step 8: Sedoheptulose 1,7-bisphosphate => Sedoheptulose 7-phosphate. Sedoheptulose 1,7-bisphosphate + H2O <=> Sedoheptulose 7-phosphate + Orthophosphate (R01845, EC 3.1.3.11, 3.1.3.37). Catalysed by fructose-1,6-bisphosphatase II / sedoheptulose-1,7-bisphosphatase: glpX.
11) Sedoheptulose 7-phosphate + D-Glyceraldehyde 3-phosphate <=> D-Ribose 5-phosphate + D-Xylulose 5-phosphate (R01641, EC 2.2.1.1). Catalysed by transketolase: tkt.
12) D-Ribose 5-phosphate <=> D-Ribulose 5-phosphate (R01056, EC 5.3.1.6). Catalysed by ribose 5-phosphate isomerase A: rpiA (ACL6C3_17635).
13) From the product of step 11: D-Xylulose 5-phosphate => D-Ribulose 5-phosphate. D-Ribulose 5-phosphate <=> D-Xylulose 5-phosphate (R01529, EC 5.1.3.1). Catalysed by ribulose-phosphate 3-epimerase: rpe (ACL6C3_20510).
14) D-Ribulose 5-phosphate => D-Ribulose 1,5-bisphosphate. Reaction R01523.

This pathway is Carbon fixation in photosynthetic organisms - Capilliphycus salinus.
KEGG pathway csau00710
Class: Metabolism > Energy metabolism

Modules complete in this genome
- CAM (Crassulacean acid metabolism), dark (M00168)
